Carbohydrate-active enzymes of one genome, by CAZy family (locus or protein name [GenBank protein]).
Glycoside Hydrolases (GH) in 26 proteins; GlycosylTransferases (GT) in 45 proteins; Carbohydrate Esterases (CE) in 11 proteins; Auxiliary Activitys (AA) in 2 proteins; Carbohydrate-Binding Modules (CBM) in 15 proteins

GH1 (1): WMZ06_04930 [XBB54465.1]
GH4 (1): WMZ06_25835 (CelF) [XBB53273.1]
GH13 (7): WMZ06_03200 (TreC) [XBB54152.1]; WMZ06_02045 (fragment) [XBB53941.1]; WMZ06_19990 (MalL) [XBB52182.1]; WMZ06_05945 (fragment) [XBB54654.1]; WMZ06_17015 (AmyS) [XBB51625.1]; WMZ06_02050 (fragment) [XBB53942.1]; WMZ06_05940 (fragment) [XBB54653.1]
GH18 (1): WMZ06_18190 [XBB51846.1]
GH18+CBM2 (1): WMZ06_02150 [XBB53961.1]
GH18+CE4+GT2 (1): WMZ06_16635 [XBB56238.1]
GH23 (1): WMZ06_08565 [XBB55140.1]
GH25 (1): WMZ06_16720 [XBB51570.1]
GH73 (1): WMZ06_04515 [XBB54393.1]
GH113 (1): WMZ06_15815 [XBB51400.1]
GH126 (1): WMZ06_25910 [XBB53287.1]
GH170 (3): WMZ06_04225 [XBB54338.1]; WMZ06_04070 [XBB54308.1]; WMZ06_04035 [XBB54301.1]
GHnc (1): WMZ06_09815 [XBB55375.1]
GT1 (3): WMZ06_13005 [XBB55954.1]; WMZ06_10485 [XBB55502.1]; WMZ06_13785 [XBB56096.1]
GT2 (8): WMZ06_06205 [XBB54704.1]; WMZ06_08135 [XBB55063.1]; WMZ06_26190 [XBB53341.1]; WMZ06_11505 [XBB55687.1]; WMZ06_25990 [XBB53303.1]; WMZ06_16650 [XBB51556.1]; WMZ06_06185 [XBB54700.1]; WMZ06_27005 [XBB53498.1]
GT2+GT2 (6): WMZ06_02470 [XBB54025.1]; WMZ06_02485 [XBB56121.1]; WMZ06_14910 [XBB51237.1]; WMZ06_14905 [XBB56224.1]; WMZ06_17160 [XBB51651.1]; WMZ06_14890 [XBB51234.1]
GT4 (5): WMZ06_08140 [XBB55064.1]; WMZ06_26970 [XBB53491.1]; WMZ06_23775 [XBB52902.1]; WMZ06_07845 (BshA) [XBB55009.1]; WMZ06_26165 [XBB53336.1]
GT5 (1): WMZ06_24350 (GlgA) [XBB56294.1]
GT26 (3): WMZ06_14130 [XBB51090.1]; WMZ06_26965 (fragment) [XBB53490.1]; WMZ06_26960 (fragment) [XBB53489.1]
GT28 (3): WMZ06_19465 (MurG) [XBB56254.1]; WMZ06_02500 [XBB54030.1]; WMZ06_21205 (MurG) [XBB52410.1]
GT35 (1): WMZ06_24345 (GlgP) [XBB53008.1]
GT51 (6): WMZ06_02730 [XBB54060.1]; WMZ06_26715 [XBB53440.1]; WMZ06_11820 [XBB55744.1]; WMZ06_05550 [XBB54578.1]; WMZ06_07915 [XBB55023.1]; WMZ06_07435 [XBB54930.1]
GT102 (1): WMZ06_11510 [XBB55688.1]
GT119 (5): WMZ06_20730 [XBB52320.1]; WMZ06_19655 (FtsW) [XBB52116.1]; WMZ06_05345 [XBB54538.1]; WMZ06_19470 (SpovE) [XBB52084.1]; WMZ06_06180 [XBB54699.1]
GT121 (1): WMZ06_08130 [XBB55062.1]
GTnc (1): WMZ06_17140 (fragment) [XBB56240.1]
CE4 (8): WMZ06_02370 (PdaA) [XBB54005.1]; WMZ06_09775 [XBB55368.1]; WMZ06_00715 (PdaB) [XBB53709.1]; WMZ06_17615 (PdaB) [XBB51740.1]; WMZ06_25810 [XBB53268.1]; WMZ06_09840 [XBB55380.1]; WMZ06_18930 [XBB51981.1]; WMZ06_14510 [XBB51161.1]
CE9 (1): WMZ06_20205 (NagA) [XBB56263.1]
CE14 (1): WMZ06_07840 (Bshb1) [XBB55008.1]
AA10 (1): WMZ06_13925 [XBB51052.1]
AA10+CBM5 (1): WMZ06_13780 [XBB56095.1]
CBM34+GH13 (1): WMZ06_19985 [XBB52181.1]
CBM41+CBM48+GH13 (1): WMZ06_13440 (PulA) [XBB56034.1]
CBM48+GH13 (1): WMZ06_24365 (GlgB) [XBB53011.1]
CBM50 (3): WMZ06_07555 [XBB54953.1]; WMZ06_22240 (SpoviD) [XBB52610.1]; WMZ06_07590 [XBB54960.1]
CBM50+CBM50 (2): WMZ06_18390 [XBB51881.1]; WMZ06_22080 (ExsA) [XBB52578.1]
CBM50+CBM50+GH18 (1): WMZ06_17565 [XBB51731.1]
CBM68+CBM48+GH13 (1): WMZ06_23455 (PulA) [XBB52839.1]
CBM92 (1): WMZ06_12785 [XBB55914.1]

Together, these records describe Bacillus sp. SW7.